Tyrosine, Tryptophan, and Phenylalanine Metabolism in Pleomorphomonas oryzae DSM 16300
Subsystem of EMBL GEMs Pleomorphomonas oryzae DSM 16300, a genome-scale metabolic model of Pleomorphomonas oryzae DSM 16300. It holds 22 reactions and 31 genes.
The model file names no subsystems; reactions are grouped by the subsystem or pathway that their identifiers have in BiGG, VMH, KEGG or MetaCyc, so a group may be only a fragment of its pathway.

1. 3-deoxy-D-arabino-heptulosonate 7-phosphate synthetase (DDPA), EC 2.5.1.54
   D-Erythrose 4-phosphate + H2O + Phosphoenolpyruvate → 2-Dehydro-3-deoxy-D-arabino-heptonate 7-phosphate + Phosphate  (cytosol)
   Genes: WP_026791866.1

2. 3-dehydroquinate synthase (DHQS), EC 4.2.3.4
   2-Dehydro-3-deoxy-D-arabino-heptonate 7-phosphate → 3-Dehydroquinate + Phosphate  (cytosol)
   Genes: WP_026790665.1

3. 3-dehydroquinate dehydratase, irreversible (DHQTi), EC 4.2.1.10
   3-Dehydroquinate → 3-Dehydroshikimate + H2O  (cytosol)
   Genes: WP_026790181.1

4. Shikimate dehydrogenase (SHK3Dr), EC 1.1.1.282
   3-Dehydroshikimate + H+ + Nicotinamide adenine dinucleotide phosphate - reduced ⇌ Nicotinamide adenine dinucleotide phosphate + Shikimate  (cytosol)
   Genes: WP_026790981.1 or WP_026791471.1 or WP_026792795.1

5. Shikimate kinase (SHKK), EC 2.7.1.71
   ATP + Shikimate → ADP + H+ + Shikimate 5-phosphate  (cytosol)
   Genes: WP_051228452.1

6. 3-phosphoshikimate 1-carboxyvinyltransferase (PSCVT), EC 2.5.1.19
   Phosphoenolpyruvate + Shikimate 5-phosphate ⇌ 5-O-(1-Carboxyvinyl)-3-phosphoshikimate + Phosphate  (cytosol)
   Genes: WP_026791560.1

7. Chorismate synthase (CHORS), EC 4.2.3.5
   5-O-(1-Carboxyvinyl)-3-phosphoshikimate → Chorismate + Phosphate  (cytosol)
   Genes: WP_026789494.1

8. Anthranilate synthase (ANS), EC 4.1.3.27
   Chorismate + L-Glutamine → Anthranilate + L-Glutamate + H+ + Pyruvate  (cytosol)
   Genes: WP_026791176.1 or (WP_026791176.1 and WP_026791177.1)

9. Anthranilate phosphoribosyltransferase (ANPRT), EC 2.4.2.18
   Anthranilate + 5-Phospho-alpha-D-ribose 1-diphosphate → Diphosphate + N-(5-Phospho-D-ribosyl)anthranilate  (cytosol)
   Genes: WP_026789580.1 or WP_026791176.1

10. Phosphoribosylanthranilate isomerase (irreversible) (PRAIi), EC 5.3.1.24
   N-(5-Phospho-D-ribosyl)anthranilate → 1-(2-Carboxyphenylamino)-1-deoxy-D-ribulose 5-phosphate  (cytosol)
   Genes: WP_026791555.1

11. Indole-3-glycerol-phosphate synthase (IGPS), EC 4.1.1.48
   1-(2-Carboxyphenylamino)-1-deoxy-D-ribulose 5-phosphate + H+ → C'-(3-Indolyl)-glycerol 3-phosphate + CO2 + H2O  (cytosol)
   Genes: WP_026789579.1

12. Tryptophan synthase (indoleglycerol phosphate) (TRPS1), EC 4.2.1.20
   C'-(3-Indolyl)-glycerol 3-phosphate + L-Serine → Glyceraldehyde 3-phosphate + H2O + L-Tryptophan  (cytosol)
   Genes: WP_026791556.1 and WP_026791557.1

13. Tryptophanase (L-tryptophan) (TRPAS2), EC 4.1.99.1
   H2O + L-Tryptophan ⇌ Indole + Ammonium + Pyruvate  (cytosol)
   Genes: WP_051228681.1

14. Tryptophan synthase (indole) (TRPS2), EC 4.2.1.20
   Indole + L-Serine → H2O + L-Tryptophan  (cytosol)
   Genes: WP_026791556.1

15. Tryptophan synthase (indoleglycerol phosphate) (TRPS3), EC 4.2.1.20
   C'-(3-Indolyl)-glycerol 3-phosphate → Glyceraldehyde 3-phosphate + Indole  (cytosol)
   Genes: WP_026791557.1

16. Phenylalanine transaminase (PHETA1), EC 2.6.1.9
   2-Oxoglutarate + L-Phenylalanine ⇌ L-Glutamate + Phenylpyruvate  (cytosol)
   Genes: WP_026789420.1 or WP_026789861.1 or WP_026790082.1 or WP_026790309.1 or WP_026790735.1 or WP_026792005.1 or WP_026792026.1 or WP_026792916.1 or WP_084633246.1 or WP_084633331.1

17. Tyrosine transaminase (TYRTA), EC 2.6.1.1, 2.6.1.5, 2.6.1.57
   2-Oxoglutarate + L-Tyrosine ⇌ 3-(4-Hydroxyphenyl)pyruvate + L-Glutamate  (cytosol)
   Genes: WP_026789861.1 or WP_026790082.1 or WP_026790309.1 or WP_026790735.1 or WP_026792005.1 or WP_026792916.1 or WP_084633246.1 or WP_084633331.1

18. Indolepyruvate ferredoxin oxidoreductase (phenylpyvurate) (IOR2b)
   Coenzyme A + Phenylpyruvate + Ferredoxin (oxidized form 4:2) ⇌ CO2 + H+ + Phenylacetyl-CoA + Ferredoxin (reduced form 4:2)  (cytosol)

19. Chorismate mutase (CHORM), EC 5.4.99.5
   Chorismate → Prephenate  (cytosol)
   Genes: WP_026790043.1 or WP_084633178.1

20. Prephenate dehydrogenase (PPND), EC 1.3.1.12
   Nicotinamide adenine dinucleotide + Prephenate → 3-(4-Hydroxyphenyl)pyruvate + CO2 + Nicotinamide adenine dinucleotide - reduced  (cytosol)
   Genes: WP_026790734.1 or WP_026791560.1 or WP_036839886.1 or WP_084633178.1

21. Prephenate dehydratase (PPNDH), EC 4.2.1.91
   H+ + Prephenate → CO2 + H2O + Phenylpyruvate  (cytosol)
   Genes: WP_026790043.1

22. Indole 3 pyruvate decarboxylase (INDPYRD), EC 4.1.1.74
   H+ + Indolepyruvate ⇌ CO2 + Indole 3 acetaldehyde  (cytosol)